Glycine biosynthesis in Paraburkholderia franconis

Class: Amino-acid biosynthesis. Proteins placed by automatic annotation (unreviewed entries).

Sub-pathway: glycine from L-serine
Step 1 of 1: glycine hydroxymethyltransferase (EC 2.1.2.1). Genes: glyA (GCT13_14080, A0A7X1N9U3), glyA (GCT13_33480, A0A7X1NGW0), glyA (GCT13_02140, A0A7X1TE24), glyA (GCT13_23365, A0A7X1THV3), glyA (GCT13_36885, A0A7X1TKB9)
  (6R)-5,10-methylene-5,6,7,8-tetrahydrofolate + glycine + H2O = (6S)-5,6,7,8-tetrahydrofolate + L-serine [RHEA:15481]

Not placed at a step:
Other members. Genes: GCT13_46185 (A0A7X1NKZ6)
